Tetrahydrofolate biosynthesis in Pseudonocardia asaccharolytica DSM 44247 = NBRC 16224

Class: Cofactor biosynthesis. Proteins placed by automatic annotation (unreviewed entries).

Sub-pathway: 2-amino-4-hydroxy-6-hydroxymethyl-7,8-dihydropteridine diphosphate from 7,8-dihydroneopterin triphosphate
Step 3 of 4: dihydroneopterin aldolase (EC 4.1.2.25). Genes: folB (PA7_12960, A0A511CY16)
  7,8-dihydroneopterin = 6-hydroxymethyl-7,8-dihydropterin + glycolaldehyde [RHEA:10540]
Step 4 of 4: 2-amino-4-hydroxy-6-hydroxymethyldihydropteridine diphosphokinase (EC 2.7.6.3). Genes: folK (PA7_12950, A0A511D3H3)
  6-hydroxymethyl-7,8-dihydropterin + ATP = (7,8-dihydropterin-6-yl)methyl diphosphate + AMP + H(+) [RHEA:11412]

Not placed at a step:
Other members. Genes: PA7_24150 (A0A511D6K2)
